Organism: Corynebacterium silvaticum. Proteins placed by automatic annotation (unreviewed entries).

Member: molybdopterin molybdotransferase (EC 2.10.1.1). Genes: CBE74_04140 (A0A7Y4LH29)
  adenylyl-molybdopterin + molybdate = Mo-molybdopterin + AMP + H(+) [RHEA:35047]

Pathway: molybdopterin biosynthesis (cofactor biosynthesis) in Corynebacterium silvaticum.
